UDP-N-acetyl-alpha-D-glucosamine biosynthesis in Leishmania donovani

Class: Nucleotide-sugar biosynthesis. Proteins placed by automatic annotation (unreviewed entries).

Sub-pathway: N-acetyl-alpha-D-glucosamine 1-phosphate from alpha-D-glucosamine 6-phosphate (route I)
Step 1 of 2: glucosamine-phosphate N-acetyltransferase (EC 2.3.1.4). Genes: LdCL_280038000 (A0A3Q8IE29)
  D-glucosamine 6-phosphate + acetyl-CoA = N-acetyl-D-glucosamine 6-phosphate + CoA + H(+) [RHEA:10292]
Step 2 of 2: phosphoacetylglucosamine mutase (EC 5.4.2.3). Genes: LdCL_070014200 (E9B984)
  N-acetyl-alpha-D-glucosamine 1-phosphate = N-acetyl-D-glucosamine 6-phosphate [RHEA:23804]

Not placed at a step:
Other members. Genes: LdCL_130010400 (A0A3S7WSF7)
